Organism: Oryza sativa ssp. indica
Source: MapMan bin assignment (PLAZA 5.0)

Asparagine (7):
OsR498G0409393500.01, OsR498G0306500800.01, OsR498G0816409800.01, OsR498G0611817500.01, OsR498G0305315100.01, OsR498G0612059400.01, OsR498G0305736400.01

Acids (50):
OsR498G0307371900.01, OsR498G1221897500.01, OsR498G1018736600.01, OsR498G1119622100.01, OsR498G0509569600.01, OsR498G1119725800.01, OsR498G0306040800.01, OsR498G0407846900.01, OsR498G0816607900.01, OsR498G1018655600.01, OsR498G0408432100.01, OsR498G0307085100.01, OsR498G0204275900.01, OsR498G1018655100.01, OsR498G1018745900.01, OsR498G0101665700.01, OsR498G0511380000.01, OsR498G1018656500.01, OsR498G0409122800.01, OsR498G0203903500.01, OsR498G0511327300.01, OsR498G0611712100.01, OsR498G0102074800.01, OsR498G1222073500.01, OsR498G1222139100.01,
OsR498G0203653400.01, OsR498G0611976300.01, OsR498G0409461600.01, OsR498G0409461000.01, OsR498G0408213100.01, OsR498G0511291300.01, OsR498G1018737000.01, OsR498G0305472100.01, OsR498G0305559500.01, OsR498G1019142700.01, OsR498G0305765300.01, OsR498G0714425700.01, OsR498G0305514300.01, OsR498G0917003600.01, OsR498G1019047400.01, OsR498G0815837600.01, OsR498G0305270300.01, OsR498G0101813200.01, OsR498G0409065000.01, OsR498G0203639000.01, OsR498G0408430400.01, OsR498G0714055200.01, OsR498G1120151800.01, OsR498G1222138500.01, OsR498G0611500300.01

MapMan bin: Amino acid metabolism > biosynthesis > aspartate family
Identifier: 4.1.2
Parent bin: Amino acid metabolism > biosynthesis
Child terms with annotated genes: Amino acid metabolism > biosynthesis > aspartate family > asparagine (7); Amino acid metabolism > biosynthesis > aspartate family > aspartate-derived amino acids (50)
